Target: NP+001100447
Organism: Rattus norvegicus (translated from human by orthology)
Evidence: text mining, prediction, high-throughput screens or automatic expansion of pathway diagrams; not curated as such by hand
Identifier: NP_001100447

Text-mined or predicted regulation:
- Phosphorylation at Ser493 by Akt1 [KEA; PMID 17570479]; Rps6ka3 [KEA; PMID 17570479]